Gut microbiome atlas model msp_1743: Pentose phosphate pathway
Organism: unclassified Christensenellaceae-Catabacteriaceae (metagenomic species pangenome msp_1743)
11 reactions.
The model file names no subsystems; reactions are grouped by the subsystem or pathway that their identifiers have in BiGG, VMH, KEGG or MetaCyc, so a group may be only a fragment of its pathway.

reaction | equation | compartment | EC | gene rule | PMID
D-Ribose 1,5-phosphomutase | Ribose 1-phosphate <=> ribose-5-phosphate | cytosol | 5.4.2.2, 5.4.2.7 | - | -
ATP:D-ribose-5-phosphate pyrophosphotransferase | ATP + ribose-5-phosphate => AMP + PRPP | cytosol | 2.7.6.1 | - | -
D-Ribose-5-phosphate ketol-isomerase | ribose-5-phosphate <=> D-Ribulose5-phosphate | cytosol | 5.3.1.6 | - | -
D-Ribulose-5-phosphate 3-epimerase | D-Ribulose5-phosphate <=> D-Xylulose5-phosphate | cytosol | 5.1.3.1 | - | -
beta-D-Glucose:NAD+ 1-oxoreductase | NAD + beta-D-Glucose <=> NADH + H+ + Gluconolactone | cytosol | 1.1.1.47 | - | -
beta-D-Glucose:NADP+ 1-oxoreductase | NADP + beta-D-Glucose <=> NADPH + H+ + Gluconolactone | cytosol | 1.1.1.47 | - | -
ATP:2-dehydro-3-deoxy-D-gluconate 6-phosphotransferase | ATP + 2-keto-3-deoxygluconate => ADP + 2-Keto-3-deoxy-6-phosphogluconate | cytosol | 2.7.1.45 | - | -
Sedoheptulose-7-phosphate:D-glyceraldehyde-3-phosphate | Glyceraldehyde3-phosphate + Sedoheptulose7-phosphate => ribose-5-phosphate + D-Xylulose5-phosphate | cytosol | 2.2.1.1 | - | -
6-Phospho-D-glucono-1,5-lactone lactonohydrolase | H2O + 6-phospho-D-glucono-1-5-lactone => H+ + 6-Phospho-D-gluconate | cytosol | 3.1.1.31 | - | -
2-Deoxy-D-ribose 1-phosphate 1,5-phosphomutase | deoxyribose-1-phosphate <=> deoxyribose-5-phosphate | cytosol | 5.4.2.7 | - | -
glyceraldehyde ferredoxin oxidoreductase | H2O + D-Glyceraldehyde + Oxidizedferredoxin <=> H+ + Glycerate + Reducedferredoxin | cytosol | 1.2.7.5 | - | -